Oxidative phosphorylation - Ideonella dechloratans
KEGG pathway idc00190
Organism: Ideonella dechloratans (Prokaryotes > Bacteria > Betaproteobacteria > Ideonella)
Derived from the reference map by orthology, which does not show that the pathway is active here.
Class: Metabolism > Energy metabolism

## Reactions
- Succinate + Quinone => Fumarate + Hydroquinone. Quinone + Succinate <=> Hydroquinone + Fumarate (R02164, EC 1.3.5.1). Catalysed by succinate dehydrogenase flavoprotein subunit: sdhA (LRM40_07905); succinate dehydrogenase iron-sulfur subunit: LRM40_07910; succinate dehydrogenase cytochrome b subunit: sdhC (LRM40_07895); succinate dehydrogenase membrane anchor subunit: sdhD (LRM40_07900).
- Ubiquinone + NADH + H+ => Ubiquinol + NAD+. Ubiquinone + NADH + H+ + 4 H+ <=> Ubiquinol + NAD+ + 4 H+ (R11945, EC 7.1.1.2). Catalysed by NADH-quinone oxidoreductase subunit A: LRM40_10280; NADH-quinone oxidoreductase subunit B: LRM40_10275; NADH-quinone oxidoreductase subunit C: LRM40_10270; NADH-quinone oxidoreductase subunit D: LRM40_10265; NADH-quinone oxidoreductase subunit E: LRM40_10260; NADH-quinone oxidoreductase subunit F: nuoF (LRM40_10255); NADH-quinone oxidoreductase subunit G: nuoG (LRM40_10250); NADH-quinone oxidoreductase subunit H: nuoH (LRM40_10245); NADH-quinone oxidoreductase subunit I: nuoI (LRM40_10240); NADH-quinone oxidoreductase subunit J: LRM40_10235; NADH-quinone oxidoreductase subunit K: nuoK (LRM40_10230); NADH-quinone oxidoreductase subunit L: nuoL (LRM40_10225); NADH-quinone oxidoreductase subunit M: LRM40_10220; NADH-quinone oxidoreductase subunit N: nuoN (LRM40_10215).

## Other genes on the map
- LRM40_08365: FAD-dependent oxidoreductase [K03885; EC 1.6.5.9]
- petA (LRM40_04930): ubiquinol-cytochrome c reductase iron-sulfur subunit [K00411; EC 7.1.1.8]
- LRM40_04935: cytochrome bc complex cytochrome b subunit [K00412]
- LRM40_04940: cytochrome c1 [K00413]
- cyoE (LRM40_13665): heme o synthase [K02257; EC 2.5.1.141]
- cyoE (LRM40_14645): heme o synthase [K02257; EC 2.5.1.141]
- cyoD (LRM40_14650): cytochrome o ubiquinol oxidase subunit IV [K02300]
- LRM40_13690: cytochrome c oxidase subunit 3 [K02276; EC 7.1.1.9]
- ctaD (LRM40_13710): cytochrome c oxidase subunit I [K02274; EC 7.1.1.9]
- coxB (LRM40_13715): cytochrome c oxidase subunit II [K02275; EC 7.1.1.9]
- LRM40_13700: cytochrome c oxidase assembly protein [K02258]
- LRM40_13670: COX15/CtaA family protein [K02259; EC 1.17.99.9]
- ccoN (LRM40_10550): cytochrome-c oxidase, cbb3-type subunit I [K00404; EC 7.1.1.9]
- ccoO (LRM40_10545): cytochrome-c oxidase, cbb3-type subunit II [K00405]
- LRM40_10540: CcoQ/FixQ family Cbb3-type cytochrome c oxidase assembly chaperone [K00407]
- ccoP (LRM40_10535): cytochrome-c oxidase, cbb3-type subunit III [K00406]
- cyoC (LRM40_14655): cytochrome o ubiquinol oxidase subunit III [K02299]
- cyoB (LRM40_14660): cytochrome o ubiquinol oxidase subunit I [K02298; EC 7.1.1.3]
- cyoA (LRM40_14665): ubiquinol oxidase subunit II [K02297; EC 7.1.1.3]
- LRM40_17050: cytochrome ubiquinol oxidase subunit I [K00425; EC 7.1.1.7]
- cydB (LRM40_17055): cytochrome d ubiquinol oxidase subunit II [K00426; EC 7.1.1.7]
- cydX (LRM40_17060): cytochrome bd-I oxidase subunit CydX [K00424; EC 7.1.1.7]
- LRM40_01045: c-type cytochrome [K08738]
- LRM40_09625: c-type cytochrome [K08738]
- LRM40_11435: c-type cytochrome [K08738]
- LRM40_15275: c-type cytochrome [K08738]
- LRM40_18970: c-type cytochrome [K08738]
- atpA (LRM40_01935): F0F1 ATP synthase subunit alpha [K02111; EC 7.1.2.2, 7.2.2.1]
- LRM40_17120: F0F1 ATP synthase subunit alpha [K02111; EC 7.1.2.2, 7.2.2.1]
- atpD (LRM40_01945): F0F1 ATP synthase subunit beta [K02112; EC 7.1.2.2, 7.2.2.1]
- atpD (LRM40_17150): F0F1 ATP synthase subunit beta [K02112; EC 7.1.2.2, 7.2.2.1]
- atpG (LRM40_01940): F0F1 ATP synthase subunit gamma [K02115]
- LRM40_17115: F0F1 ATP synthase subunit gamma [K02115]
- LRM40_01930: F0F1 ATP synthase subunit delta [K02113]
- LRM40_01950: F0F1 ATP synthase subunit epsilon [K02114]
- LRM40_17145: hypothetical protein [K02114]
- atpB (LRM40_01915): F0F1 ATP synthase subunit A [K02108]
- LRM40_17135: F0F1 ATP synthase subunit A [K02108]
- LRM40_01925: F0F1 ATP synthase subunit B [K02109]
- LRM40_17125: hypothetical protein [K02109]
- atpE (LRM40_01920): F0F1 ATP synthase subunit C [K02110]
- LRM40_17130: F0F1 ATP synthase subunit C [K02110]
- ppa (LRM40_11365): inorganic diphosphatase [K01507; EC 3.6.1.1]
- ppk1 (LRM40_07770): polyphosphate kinase 1 [K00937; EC 2.7.4.1]
- ppk2 (LRM40_08790): polyphosphate kinase 2 [K22468; EC 2.7.4.34]
- ppk2 (LRM40_15005): polyphosphate kinase 2 [K22468; EC 2.7.4.34]

## Modules complete in this genome
- Cytochrome c oxidase, cbb3-type (M00156)
- Cytochrome bd ubiquinol oxidase (M00153)
- NADH:quinone oxidoreductase, prokaryotes (M00144)
- Succinate dehydrogenase, prokaryotes (M00149)
- Cytochrome bc1 complex respiratory unit (M00151)
- Cytochrome c oxidase, prokaryotes (M00155)
- Cytochrome o ubiquinol oxidase (M00417)
- F-type ATPase, prokaryotes and chloroplasts (M00157)
